LPS lipid A biosynthesis in Paenochrobactrum gallinarii

Class: Bacterial outer membrane biogenesis. Proteins placed by automatic annotation (unreviewed entries).

Member: glucosamine-1-phosphate N-acetyltransferase (EC 2.3.1.157); UDP-N-acetylglucosamine diphosphorylase (EC 2.7.7.23). Genes: glmU (FHS77_000699, A0A841LQ33)
  alpha-D-glucosamine 1-phosphate + acetyl-CoA = N-acetyl-alpha-D-glucosamine 1-phosphate + CoA + H(+) [RHEA:13725]
  N-acetyl-alpha-D-glucosamine 1-phosphate + UTP + H(+) = UDP-N-acetyl-alpha-D-glucosamine + diphosphate [RHEA:13509]
Member: UDP-3-O-(3-hydroxymyristoyl)glucosamine N-acyltransferase (EC 2.3.1.191). Genes: lpxD (FHS77_000145, A0A841LT30)
  a UDP-3-O-[(3R)-3-hydroxyacyl]-alpha-D-glucosamine + a (3R)-hydroxyacyl-[ACP] = a UDP-2-N,3-O-bis[(3R)-3-hydroxyacyl]-alpha-D-glucosamine + holo-[ACP] + H(+) [RHEA:53836]
